Organism: Cognatishimia maritima. Proteins placed by automatic annotation (unreviewed entries).

Member: glucose-6-phosphate isomerase (EC 5.3.1.9). Genes: pgi (SAMN04488044_0297, A0A1M5IDY4)
  alpha-D-glucose 6-phosphate = beta-D-fructose 6-phosphate [RHEA:11816]
Member: triose-phosphate isomerase (EC 5.3.1.1). Genes: tpiA (SAMN04488044_0512, A0A1M5J111)
  D-glyceraldehyde 3-phosphate = dihydroxyacetone phosphate [RHEA:18585]
Member: phosphoenolpyruvate carboxykinase (ATP) (EC 4.1.1.49). Genes: pckA (SAMN04488044_1356, A0A1M5MXN1)
  oxaloacetate + ATP = phosphoenolpyruvate + ADP + CO2 [RHEA:18617]
Member: pyruvate carboxylase (EC 6.4.1.1). Genes: SAMN04488044_0973 (A0A1M5KHN2)
  hydrogencarbonate + pyruvate + ATP = oxaloacetate + ADP + phosphate + H(+) [RHEA:20844]

Pathway: gluconeogenesis (carbohydrate biosynthesis) in Cognatishimia maritima.
